Organism: Malus domestica
Source: MapMan bin assignment (PLAZA 5.0)

Genes assigned to this bin (19):
MD00G1088500, MD01G1033700, MD01G1033900, MD01G1065600, MD01G1221200, MD03G1136100, MD03G1240200, MD04G1218200, MD04G1218300, MD04G1218500, MD06G1046700, MD06G1177500, MD07G1135000, MD07G1292400, MD11G1259500, MD12G1013800, MD12G1235500, MD14G1011300, MD14G1183600

MapMan bin: Enzyme classification > EC_2 transferases > EC_2.5 transferase transferring alkyl or aryl group, other than methyl group
Identifier: 50.2.5
Parent bin: Enzyme classification > EC_2 transferases
